Organism: Durio zibethinus
Source: MapMan bin assignment (PLAZA 5.0)

Genes assigned to this bin (1):
- Duzib052G0049

MapMan bin: Cell cycle organisation > organelle division > plastid division > dynamin-like protein (ARC5)
Identifier: 13.6.1.3
Parent bin: Cell cycle organisation > organelle division > plastid division
